Protoporphyrin-IX biosynthesis in Edolisoma coerulescens

Class: Porphyrin-containing compound metabolism. Proteins placed by automatic annotation (unreviewed entries).

Sub-pathway: 5-aminolevulinate from glycine
Step 1 of 1: 5-aminolevulinate synthase (EC 2.3.1.37). Genes: Alas1 (EDOCOE_R01664, A0A7K9NM00)
  succinyl-CoA + glycine + H(+) = 5-aminolevulinate + CO2 + CoA [RHEA:12921]

Sub-pathway: coproporphyrinogen-III from 5-aminolevulinate
Step 1 of 4: porphobilinogen synthase (EC 4.2.1.24). Genes: Alad (EDOCOE_R04903, A0A7K9NJ28)
  2 5-aminolevulinate = porphobilinogen + 2 H2O + H(+) [RHEA:24064]
Step 2 of 4: hydroxymethylbilane synthase (EC 2.5.1.61). Genes: Hmbs (EDOCOE_R02631, A0A7K9N845)
  4 porphobilinogen + H2O = hydroxymethylbilane + 4 NH4(+) [RHEA:13185]
Step 3 of 4: uroporphyrinogen-III synthase (EC 4.2.1.75). Genes: Uros (EDOCOE_R12392, A0A7K9NDM0)
  hydroxymethylbilane = uroporphyrinogen III + H2O [RHEA:18965]
Step 4 of 4: uroporphyrinogen decarboxylase (EC 4.1.1.37). Genes: Urod (EDOCOE_R00248, A0A7K9P1B0)
  uroporphyrinogen III + 4 H(+) = coproporphyrinogen III + 4 CO2 [RHEA:19865]
  uroporphyrinogen I + 4 H(+) = coproporphyrinogen I + 4 CO2 [RHEA:31239]

Sub-pathway: protoporphyrinogen-IX from coproporphyrinogen-III (O2 route)
Step 1 of 1: coproporphyrinogen oxidase (EC 1.3.3.3). Genes: Cpox (EDOCOE_R09479, A0A7K9N4V3)
  coproporphyrinogen III + O2 + 2 H(+) = protoporphyrinogen IX + 2 CO2 + 2 H2O [RHEA:18257]
